Organism: Elaeis guineensis
Source: MapMan bin assignment (PLAZA 5.0)

Genes assigned to this bin (1):
- p5.00_sc00116_p0044

MapMan bin: Cell wall organisation > cutin and suberin > cuticular lipid formation > acyl-reduction pathway > wax ester synthase and diacylglycerol acyltransferase
Identifier: 21.9.1.6.2
Parent bin: Cell wall organisation > cutin and suberin > cuticular lipid formation > acyl-reduction pathway
